Organism: Medicago truncatula. Proteins placed by automatic annotation (unreviewed entries).

Sub-pathway: L-methionine from S-methyl-5-thio-alpha-D-ribose 1-phosphate
Step 1 of 6: S-methyl-5-thioribose-1-phosphate isomerase (EC 5.3.1.23). Genes: MTR_2g042450 (G7IGG7)
  5-(methylsulfanyl)-alpha-D-ribose 1-phosphate = 5-(methylsulfanyl)-D-ribulose 1-phosphate [RHEA:19989]
Step 3 of 6: acireductone synthase (EC 3.1.3.77); methylthioribulose 1-phosphate dehydratase (EC 4.2.1.109). Genes: I3SWS0, MTR_2g079110 (A0A072V9K1)
  5-methylsulfanyl-2,3-dioxopentyl phosphate + H2O = 1,2-dihydroxy-5-(methylsulfanyl)pent-1-en-3-one + phosphate [RHEA:21700]
  5-(methylsulfanyl)-D-ribulose 1-phosphate = 5-methylsulfanyl-2,3-dioxopentyl phosphate + H2O [RHEA:15549]
Step 5 of 6: acireductone dioxygenase (Ni(2+)-requiring) (EC 1.13.11.53); acireductone dioxygenase (Fe(2+)-requiring) (EC 1.13.11.54). Genes: MTR_1g102890 (I3SWK2)
  1,2-dihydroxy-5-(methylsulfanyl)pent-1-en-3-one + O2 = 3-(methylsulfanyl)propanoate + CO + formate + 2 H(+) [RHEA:14161]
  1,2-dihydroxy-5-(methylsulfanyl)pent-1-en-3-one + O2 = 4-methylsulfanyl-2-oxobutanoate + formate + 2 H(+) [RHEA:24504]
Step 5 of 6: acireductone dioxygenase (Fe(2+)-requiring) (EC 1.13.11.54); acireductone dioxygenase (Ni(2+)-requiring) (EC 1.13.11.53). Genes: MTR_1g102870 (A0A072VPQ4), MTR_1g102890 (A0A072VQU6)
  1,2-dihydroxy-5-(methylsulfanyl)pent-1-en-3-one + O2 = 4-methylsulfanyl-2-oxobutanoate + formate + 2 H(+) [RHEA:24504]
  1,2-dihydroxy-5-(methylsulfanyl)pent-1-en-3-one + O2 = 3-(methylsulfanyl)propanoate + CO + formate + 2 H(+) [RHEA:14161]

Not placed at a step:
Other members. Genes: A0A072VP47

Pathway: L-methionine biosynthesis via salvage pathway (amino-acid biosynthesis) in Medicago truncatula.
